Clusters of the STRING functional association network
Organism: Saccharolobus islandicus REY15A
Each line gives the genes, then the name.

purK, purE, purM, purD, SIRE_RS06995, purF, purL, purQ, purS, purC -> IMP metabolic process
purM, purL, purQ, purS, purC -> Phosphoribosylformylglycinamidine synthase activity, and Cyclo-ligase activity
guaAA, pyrH, SIRE_RS07970, SIRE_RS08950, SIRE_RS08955, upp, guaAB -> Mixed, incl. GMP biosynthesis, and Nucleotide salvage
SIRE_RS01485, tmk, tmk-2, SIRE_RS05850, tmk-3, thyX, ndk, pyrG, dcd, SIRE_RS11600 -> Pyrimidine nucleoside triphosphate metabolic process
SIRE_RS01485, tmk, tmk-2, SIRE_RS05850, tmk-3 -> Thymidylate kinase, and ATP-cone domain
carB, carA, pyrF, pyrE, pyrB, pyrI, SIRE_RS07090, pyrC, pyrD, SIRE_RS07105, SIRE_RS07110, SIRE_RS07115, SIRE_RS07120, SIRE_RS07125 -> Pyrimidine biosynthesis, and Secretion
carB, carA, pyrF, pyrE, pyrB, SIRE_RS07090, pyrC, pyrD -> De novo UMP biosynthetic process
SIRE_RS07105, SIRE_RS07110, SIRE_RS07115, SIRE_RS07120, SIRE_RS07125 -> Mixed, incl. Secretion, and RNA polymerase subunit 9
SIRE_RS01035, SIRE_RS01045, SIRE_RS02525, queE, SIRE_RS08095, SIRE_RS08100, ribC, ribH, gch3, SIRE_RS08120, folE, queC, SIRE_RS12765 -> Mixed, incl. Riboflavin metabolism, and Queuosine metabolic process
SIRE_RS02525, SIRE_RS08100, ribC, ribH, gch3, SIRE_RS08120 -> Riboflavin metabolism
SIRE_RS01035, SIRE_RS01045, queE, folE, queC, SIRE_RS12765 -> Queuosine metabolic process, and Queuosine biosynthesis protein QueC
SIRE_RS00410, trpB, SIRE_RS05305, trpC, SIRE_RS06020, trpE, trpF, trpD, trpA, trpB-2, SiRe_1198, SIRE_RS06085, asd, SIRE_RS06095, SIRE_RS06100, SIRE_RS07145, hisI, hisH, hisE, hisD, hisF, hisB, hisA, hisG, hisC, SIRE_RS07195, SIRE_RS07875, aroD, aroA, aroK, aroC, aroE, aroB, aroF, SIRE_RS08615, SIRE_RS08635, SIRE_RS08640, SIRE_RS08645, SIRE_RS08670, SIRE_RS08900, SIRE_RS11060, SIRE_RS11205 -> Phenylalanine, tyrosine and tryptophan biosynthesis, and Histidine biosynthesis
trpB, SIRE_RS05305, trpC, SIRE_RS06020, trpE, trpF, trpD, trpA, trpB-2, SiRe_1198, SIRE_RS07145, hisI, hisH, hisE, hisD, hisF, hisB, hisA, hisG, hisC, SIRE_RS07195, SIRE_RS07875, aroD, aroA, aroK, aroC, aroE, aroB, aroF, SIRE_RS08615, SIRE_RS08635, SIRE_RS08640, SIRE_RS08645, SIRE_RS08670, SIRE_RS08900 -> Phenylalanine, tyrosine and tryptophan biosynthesis, and Histidine biosynthesis
trpB, trpC, SIRE_RS06020, trpE, trpF, trpD, trpA, trpB-2, SiRe_1198, SIRE_RS07145, hisI, hisH, hisE, hisD, hisF, hisB, hisA, hisG, hisC, SIRE_RS07195, SIRE_RS07875, SIRE_RS08900 -> Histidine metabolism, and Tryptophan biosynthetic process
SIRE_RS07145, hisI, hisH, hisE, hisD, hisF, hisB, hisA, hisG, hisC, SIRE_RS07195, SIRE_RS07875, SIRE_RS08900 -> Histidine metabolism, and L-phenylalanine metabolic process
hisI, hisH, hisD, hisF, hisB, hisA, hisG -> Histidine biosynthesis
